Organism: Raineyella fluvialis. Proteins placed by automatic annotation (unreviewed entries).

Sub-pathway: UDP-N-acetyl-alpha-D-glucosamine from N-acetyl-alpha-D-glucosamine 1-phosphate
Step 1 of 1: UDP-N-acetylglucosamine diphosphorylase (EC 2.7.7.23); glucosamine-1-phosphate N-acetyltransferase (EC 2.3.1.157). Genes: glmU (Rai3103_10670, A0A5Q2FI80)
  N-acetyl-alpha-D-glucosamine 1-phosphate + UTP + H(+) = UDP-N-acetyl-alpha-D-glucosamine + diphosphate [RHEA:13509]
  alpha-D-glucosamine 1-phosphate + acetyl-CoA = N-acetyl-alpha-D-glucosamine 1-phosphate + CoA + H(+) [RHEA:13725]

Pathway: UDP-N-acetyl-alpha-D-glucosamine biosynthesis (nucleotide-sugar biosynthesis) in Raineyella fluvialis.
